Pathway: Fluorobenzoate degradation - Brevundimonas sp. AJA228-03
KEGG pathway brea00364
Organism: Brevundimonas sp. AJA228-03 (Prokaryotes > Bacteria > Alphaproteobacteria > Brevundimonas)
Derived from the reference map by orthology, which does not show that the pathway is active here.
Class: Metabolism > Xenobiotics biodegradation and metabolism

[Reactions]
  5-Fluoromuconolactone => 2-Maleylacetate. 5-Fluoromuconolactone + H2O <=> 2-Maleylacetate + Hydrofluoric acid (R08120, EC 3.1.1.45). Catalysed by carboxymethylenebutenolidase: HZ989_01345.
  4-Fluoromuconolactone => 2-Maleylacetate. 4-Fluoromuconolactone + H2O <=> 2-Maleylacetate + Hydrofluoric acid (R08121, EC 3.1.1.45). Catalysed by carboxymethylenebutenolidase: HZ989_01345.
